A KEGG organism pathway
Organism: Gemmobacter fulvus (Prokaryotes > Bacteria > Alphaproteobacteria > Gemmobacter)
The steps and any description are KEGG's general ones. This genome's genes are matched to them by orthology.

Reactions:
* L-Tyrosine <=> 3-(4-Hydroxyphenyl)pyruvate. L-Tyrosine + 2-Oxoglutarate <=> 3-(4-Hydroxyphenyl)pyruvate + L-Glutamate (R00734, EC 2.6.1.1, 2.6.1.57, 2.6.1.9). Catalysed by aspartate aminotransferase: KM031_15135, KM031_19645; histidinol-phosphate aminotransferase: KM031_14175, KM031_14370, hisC (KM031_19020); aromatic-amino-acid transaminase: KM031_11485.
* Prephenate => 3-(4-Hydroxyphenyl)pyruvate. Prephenate + NAD+ <=> 3-(4-Hydroxyphenyl)pyruvate + CO2 + NADH + H+ (R01728, EC 1.3.1.12). Catalysed by cyclohexadieny/prephenate dehydrogenase: KM031_14180.

The pathway described above: Novobiocin biosynthesis - Gemmobacter fulvus
KEGG pathway gfu00401
Class: Metabolism > Biosynthesis of other secondary metabolites
